Carbohydrate-active enzymes of one genome, by CAZy family (locus or protein name [GenBank protein]).
Glycoside Hydrolases (GH) in 18 proteins; GlycosylTransferases (GT) in 20 proteins; Polysaccharide Lyases (PL) in 1 proteins; Carbohydrate Esterases (CE) in 1 proteins; Carbohydrate-Binding Modules (CBM) in 7 proteins

GH1
  FGL78_08005 [QEA51549.1]
  FGL78_04260 [QEA50883.1]
GH2
  FGL78_01745 [QEA50460.1]
GH13
  FGL78_06955 [QEA51360.1]
  FGL78_01465 (GtfA) [QEA50406.1]
  FGL78_06950 [QEA51359.1]
GH25
  FGL78_02580 [QEA50611.1]
  FGL78_08730 [QEA51657.1]
GH32
  FGL78_00860 [QEA50289.1]
GH36
  FGL78_01765 [QEA50464.1]
GH43+CBM91
  FGL78_04085 [QEA50852.1]
GH65
  FGL78_06920 [QEA51353.1]
GH70
  FGL78_04305 [QEA50888.1]
GH73
  FGL78_05085 [QEA51021.1]
  FGL78_06040 [QEA51190.1]
GT2
  FGL78_08745 [QEA51659.1]
  FGL78_01245 [QEA50365.1]
  FGL78_08780 [QEA51666.1]
  FGL78_00945 [QEA50306.1]
  FGL78_08740 [QEA51658.1]
GT4
  FGL78_03600 [QEA50779.1]
  FGL78_05585 [QEA51109.1]
  FGL78_01240 [QEA50364.1]
  FGL78_03265 [QEA50720.1]
  FGL78_05580 [QEA51108.1]
  FGL78_01255 [QEA50367.1]
  FGL78_01260 [QEA50368.1]
GT8
  FGL78_04970 [QEA51779.1]
GT28
  FGL78_06310 (MurG) [QEA51241.1]
GT51
  FGL78_06620 [QEA51300.1]
  FGL78_09215 [QEA51748.1]
GT111
  FGL78_00955 [QEA50308.1]
GT113
  FGL78_05415 [QEA51079.1]
GT119
  FGL78_06105 [QEA51203.1]
  FGL78_04725 [QEA50963.1]
PL1
  FGL78_08830 [QEA51674.1]
CE9
  FGL78_02165 (NagA) [QEA51764.1]
CBM34+GH13
  FGL78_06960 [QEA51361.1]
CBM50
  FGL78_06595 [QEA51295.1]
CBM50+CBM50
  FGL78_04885 [QEA50984.1]
  FGL78_04895 [QEA50986.1]
CBM50+CBM50+CBM50+CBM50+CBM50+CBM50+GH73
  FGL78_07985 [QEA51546.1]
CBM50+GHnc
  FGL78_03305 [QEA50727.1]

This is Leuconostoc lactis CBA3626.